Organism: Tripterygium wilfordii
Source: MapMan bin assignment (PLAZA 5.0)

Genes assigned to this bin (4):
TWI36G0674 TWI53G0938 TWI73G0765 TWI81G0493

MapMan bin: Vesicle trafficking > endocytic trafficking > ubiquitylated cargo adaptation > cargo deubiquitination > deubiquitinase (AMSH)
Identifier: 22.4.3.2.1
Parent bin: Vesicle trafficking > endocytic trafficking > ubiquitylated cargo adaptation > cargo deubiquitination
